A KEGG organism pathway
Organism: Rubrivivax benzoatilyticus (Prokaryotes > Bacteria > Betaproteobacteria > Rubrivivax)
The steps and any description are KEGG's general ones. This genome's genes are matched to them by orthology.

Reactions
  Isopenicillin N <=> Penicillin N (R04147, EC 5.1.1.17). Catalysed by isopenicillin-N epimerase: RBXJA2T_10891.
  Penicillin => 6-Aminopenicillanate. Penicillin + H2O <=> Carboxylate + 6-Aminopenicillanate (R02170, EC 3.5.1.11). Catalysed by penicillin G amidase: RBXJA2T_11882.
  Penicillin => Penicilloic acid. Penicillin + H2O <=> Penicilloic acid (R06363, EC 3.5.2.6). Catalysed by beta-lactamase class A: RBXJA2T_15068.

This pathway is Penicillin and cephalosporin biosynthesis - Rubrivivax benzoatilyticus.
KEGG pathway rbn00311
Class: Metabolism > Biosynthesis of other secondary metabolites
